N-acetylmuramate degradation in Maribacter ulvicola

Class: Amino-sugar metabolism. Proteins placed by automatic annotation (unreviewed entries).

Member: N-acetylmuramic acid 6-phosphate etherase (EC 4.2.1.126). Genes: murQ (SAMN05421797_103127, A0A1N6VH78), murQ (SAMN05421797_103197, A0A1N6VP14)
  N-acetyl-D-muramate 6-phosphate + H2O = N-acetyl-D-glucosamine 6-phosphate + (R)-lactate [RHEA:26410]
